Organism: Orbus hercynius. Proteins placed by automatic annotation (unreviewed entries).

Member: enoyl-[acyl-carrier-protein] reductase (NADH) (EC 1.3.1.9); trans-2-enoyl-CoA reductase (NAD(+)) (EC 1.3.1.44). Genes: fabV (DES39_0824, A0A495RJG2)
  a 2,3-saturated acyl-[ACP] + NAD(+) = a (2E)-enoyl-[ACP] + NADH + H(+) [RHEA:10240]
  a 2,3-saturated acyl-CoA + NAD(+) = a (2E)-enoyl-CoA + NADH + H(+) [RHEA:18177]
Member: beta-ketoacyl-[acyl-carrier-protein] synthase III (EC 2.3.1.180). Genes: fabH (DES39_0013, A0A495RHB6)
  malonyl-[ACP] + acetyl-CoA + H(+) = 3-oxobutanoyl-[ACP] + CO2 + CoA [RHEA:12080]
Member: 3-hydroxyacyl-[acyl-carrier-protein] dehydratase (EC 4.2.1.59); trans-2-decenoyl-[acyl-carrier-protein] isomerase (EC 5.3.3.14). Genes: fabA (DES39_0169, A0A495RHF8)
  a (3R)-hydroxyacyl-[ACP] = a (2E)-enoyl-[ACP] + H2O [RHEA:13097]
  (3R)-hydroxydecanoyl-[ACP] = (2E)-decenoyl-[ACP] + H2O [RHEA:41860]
  (2E)-decenoyl-[ACP] = (3Z)-decenoyl-[ACP] [RHEA:23568]
Member: 3-oxoacyl-[acyl-carrier-protein] reductase (EC 1.1.1.100). Genes: DES39_0015 (A0A495RH10)
  a (3R)-hydroxyacyl-[ACP] + NADP(+) = a 3-oxoacyl-[ACP] + NADPH + H(+) [RHEA:17397]
Member: beta-ketoacyl-[acyl-carrier-protein] synthase I (EC 2.3.1.41). Genes: DES39_0318 (A0A495RIK4)
  a fatty acyl-[ACP] + malonyl-[ACP] + H(+) = a 3-oxoacyl-[ACP] + holo-[ACP] + CO2 [RHEA:22836]
  (3Z)-decenoyl-[ACP] + malonyl-[ACP] + H(+) = 3-oxo-(5Z)-dodecenoyl-[ACP] + holo-[ACP] + CO2 [RHEA:54940]
Member: beta-ketoacyl-[acyl-carrier-protein] synthase I (EC 2.3.1.41); beta-ketoacyl-[acyl-carrier-protein] synthase II (EC 2.3.1.179). Genes: DES39_0017 (A0A495RHB4)
  a fatty acyl-[ACP] + malonyl-[ACP] + H(+) = a 3-oxoacyl-[ACP] + holo-[ACP] + CO2 [RHEA:22836]
  (9Z)-hexadecenoyl-[ACP] + malonyl-[ACP] + H(+) = 3-oxo-(11Z)-octadecenoyl-[ACP] + holo-[ACP] + CO2 [RHEA:55040]
Other members. Genes: DES39_1345 (A0A495RGF5), acpP (DES39_0016, A0A495RJ47)

Pathway: fatty acid biosynthesis (lipid metabolism) in Orbus hercynius.
